Isopentenyl diphosphate biosynthesis via DXP pathway in Nostoc minutum NIES-26

Class: Isoprenoid biosynthesis. Proteins placed by automatic annotation (unreviewed entries).

Sub-pathway: isopentenyl diphosphate from 1-deoxy-D-xylulose 5-phosphate
Step 1 of 6: 1-deoxy-D-xylulose-5-phosphate reductoisomerase (EC 1.1.1.267). Genes: dxr (A6770_17710, A0A367RE54)
  2-C-methyl-D-erythritol 4-phosphate + NADP(+) = 1-deoxy-D-xylulose 5-phosphate + NADPH + H(+) [RHEA:13717]
Step 2 of 6: 2-C-methyl-D-erythritol 4-phosphate cytidylyltransferase (EC 2.7.7.60). Genes: ispD (A6770_20390, A0A367R3W8)
  2-C-methyl-D-erythritol 4-phosphate + CTP + H(+) = 4-CDP-2-C-methyl-D-erythritol + diphosphate [RHEA:13429]
Step 3 of 6: 4-(cytidine 5'-diphospho)-2-C-methyl-D-erythritol kinase (EC 2.7.1.148). Genes: ispE (A6770_10820, A0A367RUE3)
  4-CDP-2-C-methyl-D-erythritol + ATP = 4-CDP-2-C-methyl-D-erythritol 2-phosphate + ADP + H(+) [RHEA:18437]
Step 4 of 6: 2-C-methyl-D-erythritol 2,4-cyclodiphosphate synthase (EC 4.6.1.12). Genes: ispF (A6770_23235, A0A367QYY7)
  4-CDP-2-C-methyl-D-erythritol 2-phosphate = 2-C-methyl-D-erythritol 2,4-cyclic diphosphate + CMP [RHEA:23864]
Step 5 of 6: (E)-4-hydroxy-3-methylbut-2-enyl-diphosphate synthase (ferredoxin) (EC 1.17.7.1). Genes: ispG (A6770_20420, A0A367R5T4)
  (2E)-4-hydroxy-3-methylbut-2-enyl diphosphate + 2 oxidized [2Fe-2S]-[ferredoxin] + H2O = 2-C-methyl-D-erythritol 2,4-cyclic diphosphate + 2 reduced [2Fe-2S]-[ferredoxin] + H(+) [RHEA:26119]
Step 6 of 6: 4-hydroxy-3-methylbut-2-enyl diphosphate reductase (EC 1.17.7.4). Genes: ispH (A6770_17280, A0A367REH0)
  isopentenyl diphosphate + 2 oxidized [2Fe-2S]-[ferredoxin] + H2O = (2E)-4-hydroxy-3-methylbut-2-enyl diphosphate + 2 reduced [2Fe-2S]-[ferredoxin] + 2 H(+) [RHEA:24488]
  dimethylallyl diphosphate + 2 oxidized [2Fe-2S]-[ferredoxin] + H2O = (2E)-4-hydroxy-3-methylbut-2-enyl diphosphate + 2 reduced [2Fe-2S]-[ferredoxin] + 2 H(+) [RHEA:24825]
